TCA cycle in Pontibacillus yanchengensis Y32
Subsystem of EMBL GEMs Pontibacillus yanchengensis Y32, a genome-scale metabolic model of Pontibacillus yanchengensis Y32. It holds 3 reactions and 5 genes.
The model file names no subsystems; reactions are grouped by the subsystem or pathway that their identifiers have in BiGG, VMH, KEGG or MetaCyc, so a group may be only a fragment of its pathway.

- 2-Oxoglutarate + Coenzyme A + H+ + Oxidized ferredoxin => CO2 + Succinyl-CoA + Reduced ferredoxin in the cytosol. 2-oxoglutarate synthase (rev) (EC 1.2.7.3), encoded by WP_036817533.1 and WP_036817534.1.
- ATP + Bicarbonate + Pyruvate => ADP + H+ + Oxaloacetate + Phosphate in the cytosol. Pyruvate carboxylase (EC 6.4.1.1), encoded by WP_036822878.1.
- Nicotinamide adenine dinucleotide + Dihydrolipoamide => H+ + Nicotinamide adenine dinucleotide - reduced + Lipoamide in the cytosol. Pyruvate dehydrogenase (dihydrolipoamide dehydrogenase) reversible (EC 1.8.1.4), encoded by WP_036820364.1 or WP_036821924.1.